Methylglyoxal degradation in Tabrizicola oligotrophica

Class: Secondary metabolite metabolism. Proteins placed by automatic annotation (unreviewed entries).

Sub-pathway: (R)-lactate from methylglyoxal
Step 2 of 2: hydroxyacylglutathione hydrolase (EC 3.1.2.6). Genes: gloB (G4Z14_10415, A0A6M0QTB5)
  an S-(2-hydroxyacyl)glutathione + H2O = a 2-hydroxy carboxylate + glutathione + H(+) [RHEA:21864]
